Organism: Burkholderia cepacia GG4
Category: Metabolite Pathway / Metabolic
Propagated by homology from SMP0002073

Description:
The pathway begins with the introduction of deoxycytidine into the cytosol, either through a nupG symporter or a nupC symporter. Once inside it is deaminated when reacting with a water molecule, a hydrogen ion and a deoxycytidine deaminase resulting in the release of an ammonium and a deoxyuridine. Deoxyuridine can also be imported through a nupG symporter or a nupC symporter. Deoxyuridine can react with an ATP through a deoxyuridine kinase resulting in the release of a ADP , a hydrogen ion and a dUMP. Deoxyuridine can also react with a phosphate through a uracil phosphorylase resulting in the release of a uracil and a deoxy-alpha-D-ribose 1-phosphate. This compound in turn reacts with a thymine through a thymidine phosphorylase resulting in the release of a phosphate and a thymidine. Thymidine in turn reacts with an ATP through a thymidine kinase resulting in a release of an ADP, a hydrogen ion and a dTMP

Proteins:
Transporter; Histidine kinase; Pyruvate dehydrogenase; Hydroxyacylglutathione hydrolase

Genes in the diagram:
GEM_3715, GEM_5063, GEM_2092, GEM_1585, gloB

Compounds and other labels in the diagram:
5-Thymidylic acid; Adenosine diphosphate; Adenosine triphosphate; Ammonium; Deoxycytidine; Deoxyribose 1-phosphate; Deoxyuridine; Hydrogen Ion; Magnesium; Phosphate; Thymidine; Thymine; Uracil; Water

Pathway: Salvage Pathways of Pyrimidine Deoxyribonucleotides (SMP0478823)